Peptidyl-diphthamide biosynthesis in Hyalomma excavatum

Class: Protein modification. Proteins placed by automatic annotation (unreviewed entries).

Member: diphthine--ammonia ligase (EC 6.3.1.14). Genes: A0A131XKF7
  diphthine-[translation elongation factor 2] + NH4(+) + ATP = diphthamide-[translation elongation factor 2] + AMP + diphosphate + H(+) [RHEA:19753]
Member: 2-(3-amino-3-carboxypropyl)histidine synthase (EC 2.5.1.108). Genes: A0A131XIF1
  L-histidyl-[translation elongation factor 2] + S-adenosyl-L-methionine = 2-[(3S)-amino-3-carboxypropyl]-L-histidyl-[translation elongation factor 2] + S-methyl-5'-thioadenosine + H(+) [RHEA:36783]
